L-methionine biosynthesis via de novo pathway in Secundilactobacillus collinoides

Class: Amino-acid biosynthesis. Proteins placed by automatic annotation (unreviewed entries).

Sub-pathway: L-homoserine from L-aspartate
Step 1 of 3: aspartate kinase (EC 2.7.2.4). Genes: TY91_15295 (A0A166FV89), TY91_08540 (A0A166GTH0)
  L-aspartate + ATP = 4-phospho-L-aspartate + ADP [RHEA:23776]
Step 3 of 3: homoserine dehydrogenase (EC 1.1.1.3). Genes: TY91_12845 (A0A166G752)
  L-homoserine + NADP(+) = L-aspartate 4-semialdehyde + NADPH + H(+) [RHEA:15761]

Sub-pathway: O-acetyl-L-homoserine from L-homoserine
Step 1 of 1: homoserine O-acetyltransferase (EC 2.3.1.31). Genes: metAA (TY91_09205, A0A166GR48)
  L-homoserine + acetyl-CoA = O-acetyl-L-homoserine + CoA [RHEA:13701]
